Organism: Anaerospora hongkongensis. Proteins placed by automatic annotation (unreviewed entries).

Sub-pathway: UDP from UMP (UMPK route)
Step 1 of 1: UMP kinase (EC 2.7.4.22). Genes: pyrH (EV210_101324, A0A4V2Q950)
  UMP + ATP = UDP + ADP [RHEA:24400]

Sub-pathway: CTP from UDP
Step 2 of 2: CTP synthase (glutamine hydrolyzing) (EC 6.3.4.2). Genes: pyrG (EV210_104280, A0A4R1Q1X6)
  UTP + L-glutamine + ATP + H2O = CTP + L-glutamate + ADP + phosphate + 2 H(+) [RHEA:26426]
  UTP + NH4(+) + ATP = CTP + ADP + phosphate + 2 H(+) [RHEA:16597]
  L-glutamine + H2O = L-glutamate + NH4(+) [RHEA:15889]

Pathway: CTP biosynthesis via de novo pathway (pyrimidine metabolism) in Anaerospora hongkongensis.
